Lipoprotein biosynthesis (signal peptide cleavage) in Jannaschia aquimarina

Class: Protein modification. Proteins placed by automatic annotation (unreviewed entries).

Other members. Genes: lspA (jaqu_27250, A0A0D1D650)
